# Glycerolipid metabolism - Borrelia garinii subsp. bavariensis
KEGG pathway bga00561
Organism: Borrelia garinii subsp. bavariensis (Prokaryotes > Bacteria > Spirochaetota > Borreliella)
The steps and any description are KEGG's general ones. This genome's genes are matched to them by orthology.
Class: Metabolism > Lipid metabolism

Reactions:
* sn-Glycerol 3-phosphate => 1-Acyl-sn-glycerol 3-phosphate. sn-Glycerol 3-phosphate + Acyl-CoA <=> 1-Acyl-sn-glycerol 3-phosphate + CoA (R00851, EC 2.3.1.15). Catalysed by glycerol-3-phosphate O-acyltransferase: BG0328.
* 1-Acyl-sn-glycerol 3-phosphate => Phosphatidate. Phosphatidate + CoA <=> 1-Acyl-sn-glycerol 3-phosphate + Acyl-CoA (R02241, EC 2.3.1.51). Catalysed by 1-acyl-sn-glycerol-3-phosphate acyltransferase: plsC (BG0037).
* Glycerol => sn-Glycerol 3-phosphate. ATP + Glycerol <=> ADP + sn-Glycerol 3-phosphate (R00847, EC 2.7.1.30). Catalysed by glycerol kinase: glpK (BG0244).
* 1,2-Diacyl-sn-glycerol => 1,2-Diacyl-3-alpha-D-glucosyl-sn-glycerol. UDP-glucose + 1,2-Diacyl-sn-glycerol <=> UDP + 1,2-Diacyl-3-alpha-D-glucosyl-sn-glycerol (R10850, EC 2.4.1.337). Catalysed by 1,2-diacylglycerol 3-alpha-glucosyltransferase: BG0463.

Compounds on the reference map, across all species:
UDP-glucose; Acyl-CoA; sn-Glycerol 3-phosphate; D-Glucose 1-phosphate; Glycerone phosphate; Glycerol; Fatty acid; Acyl-[acyl-carrier protein]; Glycerone; 3-Phospho-D-glycerate; D-Glycerate; Phosphatidate; Triacylglycerol; D-Glyceraldehyde; 2-Phospho-D-glycerate; 1,2-Diacyl-sn-glycerol; 1-Acyl-sn-glycerol 3-phosphate; 3-Hydroxypropanal; 1-Acylglycerol; Acyl phosphate; Propane-1,3-diol; 1,2-Diacyl-3-beta-D-galactosyl-sn-glycerol; 3-D-Glucosyl-1,2-diacylglycerol; 2-Acyl-3-O-(beta-D-galactosyl)-sn-glycerol; 1,2-Diacyl-3-[3-(alpha-D-N-acetylneuraminyl)-beta-D-galactosyl]-sn-glycerol; 3-beta-D-Galactosyl-sn-glycerol; Digalactosyl-diacylglycerol; Acyl1-monogalactosyl-diacylglycerol; Diglucosyldiacylglycerol; Glycerophosphoglycoglycerolipid; Lipoteichoic acid; 1,2-Diacyl-3-alpha-D-glucosyl-sn-glycerol; alpha-Kojibiosyldiacylglycerol; UDP-6-sulfoquinovose; Sulfoquinovosyldiacylglycerol; Glycerophosphoglycoglycerolipid; Lipoteichoic acid; 1,2-Diacyl-3-O-[beta-D-galactosyl-(1->6)-beta-D-galactosyl]-sn-glycerol

Related pathways:
* Glycolysis / Gluconeogenesis; Fatty acid degradation; Glycerophospholipid metabolism
